Organism: Croceibacter atlanticus HTCC2559. Proteins placed by automatic annotation (unreviewed entries).

Sub-pathway: pyridoxal 5'-phosphate from pyridoxine 5'-phosphate
Step 1 of 1: pyridoxal 5'-phosphate synthase (EC 1.4.3.5). Genes: pdxH (CA2559_11923, A3UAA7)
  pyridoxine 5'-phosphate + O2 = pyridoxal 5'-phosphate + H2O2 [RHEA:15149]
  pyridoxamine 5'-phosphate + O2 + H2O = pyridoxal 5'-phosphate + H2O2 + NH4(+) [RHEA:15817]

Pathway: pyridoxal 5'-phosphate salvage (cofactor metabolism) in Croceibacter atlanticus HTCC2559.
